Nucleotide Salvage Pathway in Salinicoccus qingdaonensis CGMCC 1 8895
Subsystem of EMBL GEMs Salinicoccus qingdaonensis CGMCC 1 8895, a genome-scale metabolic model of Salinicoccus qingdaonensis CGMCC 1 8895. It holds 89 reactions and 38 genes.
The model file names no subsystems; reactions are grouped by the subsystem or pathway that their identifiers have in BiGG, VMH, KEGG or MetaCyc, so a group may be only a fragment of its pathway.

1. 2',3'-cyclic-nucleotide phosphodiesterase (UMP) (periplasm), EC 3.1.4.16
   2',3'-Cyclic UMP + H2O -> 3'-UMP + H+  (periplasm)
   Genes: WP_092984162.1

2. 3'-nucleotidase (UMP) (periplasm), EC 3.1.3.6
   3'-UMP + H2O -> Phosphate + Uridine  (periplasm)
   Genes: WP_092984162.1

3. 2',3'-cyclic-nucleotide phosphodiesterase (CMP) (periplasm), EC 3.1.4.16
   2',3'-Cyclic CMP + H2O -> 3'-cmp + H+  (periplasm)
   Genes: WP_092984162.1

4. 3'-nucleotidase (CMP) (periplasm), EC 3.1.3.6
   3'-cmp + H2O -> Cytidine + Phosphate  (periplasm)
   Genes: WP_092984162.1

5. 2',3'-cyclic-nucleotide phosphodiesterase (AMP) (periplasm), EC 3.1.4.16
   2',3'-Cyclic AMP + H2O -> 3'-AMP + H+  (periplasm)
   Genes: WP_092984162.1

6. 3'-nucleotidase (AMP) (periplasm), EC 3.1.3.6
   3'-AMP + H2O -> Adenosine + Phosphate  (periplasm)
   Genes: WP_092984162.1

7. 2',3'-cyclic-nucleotide phosphodiesterase (GMP) (periplasm), EC 3.1.4.16
   2',3'-Cyclic GMP + H2O -> 3'-GMP + H+  (periplasm)
   Genes: WP_092984162.1

8. 3'-nucleotidase (GMP) (periplasm), EC 3.1.3.6
   3'-GMP + H2O -> Guanosine + Phosphate  (periplasm)
   Genes: WP_092984162.1

9. Adenylate kinase, EC 2.7.4.3
   AMP + ATP <-> 2 ADP  (cytosol)
   Genes: WP_092984581.1

10. Adenylate cyclase, EC 4.6.1.1
   ATP -> CAMP + Diphosphate  (cytosol)

11. 3',5'-cyclic-nucleotide phosphodiesterase, EC 3.1.4.53
   CAMP + H2O -> AMP + H+  (cytosol)
   Genes: WP_092983832.1

12. ATP amine hydrolysis (spontaneous), EC 3.5.4.18
   ATP + H+ + H2O -> ITP + Ammonium  (cytosol)
   Genes: none (spontaneous)

13. Nucleoside-triphosphatase (ITP), EC 3.6.1.5
   H2O + ITP -> H+ + IDP + Phosphate  (cytosol)
   Genes: WP_092983665.1

14. Nucleoside triphosphate pyrophosphorylase (itp), EC 3.6.1.8
   H2O + ITP -> H+ + IMP + Diphosphate  (cytosol)
   Genes: WP_092986942.1 or WP_092987057.1

15. Cytosine deaminase, EC 3.5.4.1
   Cytosine + H+ + H2O -> Ammonium + Uracil  (cytosol)
   Genes: WP_092984130.1

16. Deoxyuridine phosphorylase, EC 2.4.2.4
   Deoxyuridine + Phosphate <-> 2-Deoxy-D-ribose 1-phosphate + Uracil  (cytosol)
   Genes: WP_092984689.1

17. Purine-nucleoside phosphorylase (Deoxyadenosine), EC 2.4.2.1
   Deoxyadenosine + Phosphate <-> 2-Deoxy-D-ribose 1-phosphate + Adenine  (cytosol)
   Genes: WP_092984816.1

18. Purine-nucleoside phosphorylase (Deoxyguanosine), EC 2.4.2.4
   Deoxyguanosine + Phosphate <-> 2-Deoxy-D-ribose 1-phosphate + Guanine  (cytosol)
   Genes: WP_092984816.1

19. Purine-nucleoside phosphorylase (Deoxyinosine), EC 2.4.2.4
   Deoxyinosine + Phosphate <-> 2-Deoxy-D-ribose 1-phosphate + Hypoxanthine  (cytosol)
   Genes: WP_092984816.1

20. Thymidine phosphorylase, EC 2.4.2.4
   Phosphate + Thymidine <-> 2-Deoxy-D-ribose 1-phosphate + Thymine  (cytosol)
   Genes: WP_092984689.1

21. Hypoxanthine phosphoribosyltransferase (Hypoxanthine), EC 2.4.2.8
   Hypoxanthine + 5-Phospho-alpha-D-ribose 1-diphosphate -> IMP + Diphosphate  (cytosol)
   Genes: WP_092986948.1

22. Purine-nucleoside phosphorylase (Inosine), EC 2.4.2.15
   Inosine + Phosphate <-> Hypoxanthine + Alpha-D-Ribose 1-phosphate  (cytosol)
   Genes: WP_092984816.1

23. Purine-nucleoside phosphorylase (Adenosine), EC 2.4.2.1
   Adenosine + Phosphate <-> Adenine + Alpha-D-Ribose 1-phosphate  (cytosol)
   Genes: WP_092984816.1

24. Adenine phosphoribosyltransferase, EC 2.4.2.8
   Adenine + 5-Phospho-alpha-D-ribose 1-diphosphate -> AMP + Diphosphate  (cytosol)
   Genes: WP_092983909.1 or WP_092986925.1

25. Purine-nucleoside phosphorylase (Guanosine), EC 2.4.2.15
   Guanosine + Phosphate <-> Guanine + Alpha-D-Ribose 1-phosphate  (cytosol)
   Genes: WP_092984816.1

26. Guanine phosphoribosyltransferase, EC 2.4.2.8
   Guanine + 5-Phospho-alpha-D-ribose 1-diphosphate -> GMP + Diphosphate  (cytosol)
   Genes: WP_092983909.1

27. Guanylate kinase (GMP:ATP), EC 2.7.4.8
   ATP + GMP <-> ADP + GDP  (cytosol)
   Genes: WP_092983654.1

28. 5'-nucleotidase (GMP), EC 3.1.3.5
   GMP + H2O -> Guanosine + Phosphate  (cytosol)
   Genes: WP_092984162.1

29. Purine-nucleoside phosphorylase (Xanthosine), EC 2.4.2.1
   Phosphate + Xanthosine <-> Alpha-D-Ribose 1-phosphate + Xanthine  (cytosol)
   Genes: WP_092984816.1

30. Pyrimidine-nucleoside phosphorylase (uracil), EC 2.4.2.3
   Phosphate + Uridine <-> Alpha-D-Ribose 1-phosphate + Uracil  (cytosol)
   Genes: WP_092984689.1

31. Uracil phosphoribosyltransferase, EC 2.4.2.9
   5-Phospho-alpha-D-ribose 1-diphosphate + Uracil -> Diphosphate + UMP  (cytosol)
   Genes: WP_092983641.1 or WP_092987089.1

32. 5'-nucleotidase (UMP), EC 3.1.3.5
   H2O + UMP -> Phosphate + Uridine  (cytosol)
   Genes: WP_092984162.1 or WP_092984623.1

33. Uridine kinase  ATPUridine, EC 2.7.1.48
   ATP + Uridine -> ADP + H+ + UMP  (cytosol)
   Genes: WP_092987893.1

34. UMP kinase, EC 2.7.4.4
   ATP + UMP <-> ADP + UDP  (cytosol)
   Genes: WP_092983707.1 or WP_092984908.1

35. Uridine kinase (GTP:Uridine), EC 2.7.1.48
   GTP + Uridine -> GDP + H+ + UMP  (cytosol)
   Genes: WP_092987202.1 or WP_092987893.1

36. Xanthine phosphoribosyltransferase, EC 2.4.2.8
   5-Phospho-alpha-D-ribose 1-diphosphate + Xanthine -> Diphosphate + Xanthosine 5'-phosphate  (cytosol)
   Genes: WP_092986925.1 or WP_092987768.1

37. 5'-nucleotidase (XMP), EC 3.1.3.5
   H2O + Xanthosine 5'-phosphate -> Phosphate + Xanthosine  (cytosol)
   Genes: WP_092984162.1

38. Cytidylate kinase (CMP), EC 2.7.4.25
   ATP + CMP <-> ADP + CDP  (cytosol)
   Genes: WP_092984908.1

39. Nucleoside-diphosphate kinase (ATP:CDP), EC 2.7.4.6
   ATP + CDP <-> ADP + CTP  (cytosol)
   Genes: WP_092984890.1

40. Nucleoside-triphosphatase (CTP), EC 3.6.1.5
   CTP + H2O -> CDP + H+ + Phosphate  (cytosol)
   Genes: WP_092983665.1

41. Ribonucleoside-diphosphate reductase (CDP), EC 1.17.4.1
   CDP + Reduced thioredoxin -> DCDP + H2O + Oxidized thioredoxin  (cytosol)
   Genes: WP_052256148.1 or (WP_092985499.1 and WP_092985501.1)

42. Cytidylate kinase (dCMP), EC 2.7.4.25
   ATP + DCMP <-> ADP + DCDP  (cytosol)
   Genes: WP_092984908.1

43. Nucleoside-diphosphate kinase (ATP:dCDP), EC 2.7.4.6
   ATP + DCDP <-> ADP + DCTP  (cytosol)
   Genes: WP_092984890.1

44. Nucleoside triphosphate pyrophosphorylase (dctp), EC 3.6.1.65
   DCTP + H2O -> DCMP + H+ + Diphosphate  (cytosol)
   Genes: WP_092986942.1 or WP_092988107.1

45. 5'-nucleotidase (dCMP), EC 3.1.3.89
   DCMP + H2O -> Deoxycytidine + Phosphate  (cytosol)
   Genes: WP_092984162.1 or WP_092986846.1

46. Deoxycytidine deaminase, EC 3.5.4.5
   Deoxycytidine + H+ + H2O -> Deoxyuridine + Ammonium  (cytosol)

47. Deoxyuridine kinase (ATP:Deoxyuridine), EC 2.7.1.21
   ATP + Deoxyuridine -> ADP + DUMP + H+  (cytosol)
   Genes: WP_092984433.1

48. 5'-nucleotidase (dUMP), EC 3.1.3.89
   DUMP + H2O -> Deoxyuridine + Phosphate  (cytosol)
   Genes: WP_092984162.1 or WP_092984623.1 or WP_092986846.1

49. Thymidylate synthase, EC 2.1.1.45
   DUMP + 5,10-Methylenetetrahydrofolate -> 7,8-Dihydrofolate + DTMP  (cytosol)
   Genes: WP_092983676.1 or WP_092984830.1

50. DTMP kinase, EC 2.7.4.9
   ATP + DTMP <-> ADP + DTDP  (cytosol)
   Genes: WP_092986886.1

51. Nucleoside-diphosphate kinase (ATP:dTDP), EC 2.7.4.6
   ATP + DTDP <-> ADP + DTTP  (cytosol)
   Genes: WP_092984890.1

52. Nucleoside triphosphate pyrophosphorylase (dttp), EC 3.6.1.19
   DTTP + H2O -> DTMP + H+ + Diphosphate  (cytosol)
   Genes: WP_092986942.1

53. 5'-nucleotidase (dTMP), EC 3.1.3.89
   DTMP + H2O -> Phosphate + Thymidine  (cytosol)
   Genes: WP_092984162.1 or WP_092984623.1 or WP_092986846.1

54. Thymidine kinase (ATP:thymidine), EC 2.7.1.21
   ATP + Thymidine -> ADP + DTMP + H+  (cytosol)
   Genes: WP_092984433.1

55. Uridylate kinase (dUMP), EC 2.7.4.9
   ATP + DUMP <-> ADP + DUDP  (cytosol)
   Genes: WP_092983707.1 or WP_092984908.1 or WP_092986886.1

56. Nucleoside-diphosphate kinase (ATP:dUDP), EC 2.7.4.6
   ATP + DUDP <-> ADP + DUTP  (cytosol)
   Genes: WP_092984890.1

57. Nucleoside triphosphate pyrophosphorylase (ctp), EC 3.6.1.8
   CTP + H2O -> CMP + H+ + Diphosphate  (cytosol)
   Genes: WP_092986942.1 or WP_092988107.1

58. Ribonucleoside triphosphate reductase  CTP, EC 1.17.4.2
   CTP + Reduced thioredoxin -> DCTP + H2O + Oxidized thioredoxin  (cytosol)
   Genes: WP_092984389.1 or WP_092987695.1

59. GTP amine hydrolysis (spontaneous)
   GTP + H+ + H2O -> Ammonium + XTP  (cytosol)
   Genes: none (spontaneous)

60. Nucleoside triphosphate pyrophosphorylase (xtp), EC 3.6.1.66
   H2O + XTP -> H+ + Diphosphate + Xanthosine 5'-phosphate  (cytosol)
   Genes: WP_092987057.1

61. Nucleoside-diphosphate kinase (ATP:GDP), EC 2.7.4.6
   ATP + GDP <-> ADP + GTP  (cytosol)
   Genes: WP_092984890.1

62. Nucleoside-diphosphate kinase (ATP:UDP), EC 2.7.4.6
   ATP + UDP <-> ADP + UTP  (cytosol)
   Genes: WP_092984890.1

63. Nucleoside triphosphate pyrophosphorylase (utp), EC 3.6.1.8
   H2O + UTP -> H+ + Diphosphate + UMP  (cytosol)
   Genes: WP_092986942.1

64. Ribonucleoside triphosphate reductase  UTP, EC 1.17.4.2
   Reduced thioredoxin + UTP -> DUTP + H2O + Oxidized thioredoxin  (cytosol)
   Genes: WP_092984389.1 or WP_092987695.1

65. Nicotinate-nucleotide adenylyltransferase, EC 2.7.7.18
   ATP + H+ + Nicotinate D-ribonucleotide <-> Deamino-NAD+ + Diphosphate  (cytosol)
   Genes: WP_092987879.1

66. 5'-nucleotidase (CMP), EC 3.1.3.91
   CMP + H2O -> Cytidine + Phosphate  (cytosol)
   Genes: WP_092984162.1 or WP_092984290.1

67. Cytidine deaminase, EC 3.5.4.5
   Cytidine + H+ + H2O -> Ammonium + Uridine  (cytosol)
   Genes: WP_092985998.1

68. ATP:cytidine 5'-phosphotransferase, EC 2.7.1.48
   ATP + Cytidine -> ADP + CMP + H+  (cytosol)
   Genes: WP_092987893.1

69. Cytidine kinase (GTP), EC 2.7.1.48
   Cytidine + GTP -> CMP + GDP + H+  (cytosol)
   Genes: WP_092987202.1 or WP_092987893.1

70. 5'-nucleotidase (AMP), EC 3.1.3.5
   AMP + H2O -> Adenosine + Phosphate  (cytosol)
   Genes: WP_092984162.1 or WP_092984290.1

71. Nucleoside-triphosphatase (GTP), EC 3.6.5.6
   GTP + H2O -> GDP + H+ + Phosphate  (cytosol)
   Genes: WP_092983665.1

72. Nucleoside triphosphate pyrophosphorylase (gtp), EC 3.6.1.8
   GTP + H2O -> GMP + H+ + Diphosphate  (cytosol)
   Genes: WP_092986607.1 or WP_092986942.1

73. Nucleoside triphosphate pyrophosphorylase (atp), EC 3.6.1.8
   ATP + H2O -> AMP + H+ + Diphosphate  (cytosol)
   Genes: WP_092986942.1

74. Ribonucleoside-diphosphate reductase (ADP), EC 1.17.4.1
   ADP + Reduced thioredoxin -> DADP + H2O + Oxidized thioredoxin  (cytosol)
   Genes: WP_052256148.1 or (WP_092985499.1 and WP_092985501.1)

75. Deoxyadenylate kinase, EC 2.7.4.3
   ATP + DAMP <-> ADP + DADP  (cytosol)
   Genes: WP_092983984.1

76. Nucleoside-diphosphate kinase (ATP:dADP), EC 2.7.4.6
   ATP + DADP <-> ADP + DATP  (cytosol)
   Genes: WP_092984890.1

77. DATP amine hydrolysis (spontaneous)
   DATP + H+ + H2O -> DITP + Ammonium  (cytosol)
   Genes: none (spontaneous)

78. Nucleoside triphosphate pyrophosphorylase (ditp), EC 3.6.1.66
   DITP + H2O -> DIMP + H+ + Diphosphate  (cytosol)
   Genes: WP_092986942.1 or WP_092987057.1

79. 5'-nucleotidase (dIMP)
   DIMP + H2O -> Deoxyinosine + Phosphate  (cytosol)
   Genes: WP_092986846.1

80. Nucleoside triphosphate pyrophosphorylase (datp), EC 3.6.1.19
   DATP + H2O -> DAMP + H+ + Diphosphate  (cytosol)
   Genes: WP_092986942.1 or WP_092988107.1

81. 5'-nucleotidase (dAMP), EC 3.1.3.89
   DAMP + H2O -> Deoxyadenosine + Phosphate  (cytosol)
   Genes: WP_092984162.1 or WP_092986846.1

82. Ribonucleoside-diphosphate reductase (GDP), EC 1.17.4.1
   GDP + Reduced thioredoxin -> DGDP + H2O + Oxidized thioredoxin  (cytosol)
   Genes: WP_052256148.1 or (WP_092985499.1 and WP_092985501.1)

83. Deoxyguanylate kinase (dGMP:ATP), EC 2.7.4.8
   ATP + DGMP <-> ADP + DGDP  (cytosol)
   Genes: WP_092983654.1

84. Nucleoside-diphosphate kinase (ATP:dGDP), EC 2.7.4.6
   ATP + DGDP <-> ADP + DGTP  (cytosol)
   Genes: WP_092984890.1

85. Nucleoside triphosphate pyrophosphorylase (dgtp), EC 3.6.1.19
   DGTP + H2O -> DGMP + H+ + Diphosphate  (cytosol)
   Genes: WP_092986607.1 or WP_092986942.1

86. 5'-nucleotidase (dGMP), EC 3.1.3.89
   DGMP + H2O -> Deoxyguanosine + Phosphate  (cytosol)
   Genes: WP_092984162.1 or WP_092986846.1

87. Ribonucleoside-diphosphate reductase (UDP), EC 1.17.4.1
   Reduced thioredoxin + UDP -> DUDP + H2O + Oxidized thioredoxin  (cytosol)
   Genes: WP_052256148.1 or (WP_092985499.1 and WP_092985501.1)

88. Ribonucleoside triphosphate reductase  ATP, EC 1.17.4.2
   ATP + Reduced thioredoxin -> DATP + H2O + Oxidized thioredoxin  (cytosol)
   Genes: WP_092984389.1 or WP_092987695.1

89. Ribonucleoside triphosphate reductase  GTP, EC 1.17.4.2
   GTP + Reduced thioredoxin -> DGTP + H2O + Oxidized thioredoxin  (cytosol)
   Genes: WP_092984389.1 or WP_092987695.1

Genes: WP_092984162.1, WP_092984581.1, WP_092983909.1, WP_092986925.1, WP_092984130.1, WP_092985998.1, WP_092987893.1, WP_092987202.1, WP_092984908.1, WP_092983984.1, WP_092983654.1, WP_092986886.1, WP_092984433.1, WP_092984689.1, WP_092986948.1, WP_092984890.1, WP_092987879.1, WP_092984623.1, WP_092986846.1, WP_092984290.1, WP_092983665.1, WP_092986607.1, WP_092986942.1, WP_092987057.1, WP_092988107.1, WP_092983832.1, WP_092984816.1, WP_052256148.1, WP_092985499.1, WP_092985501.1, WP_092984389.1, WP_092987695.1, WP_092983676.1, WP_092984830.1, WP_092983707.1, WP_092983641.1, WP_092987089.1, WP_092987768.1